Organism: Ruegeria atlantica. Proteins placed by automatic annotation (unreviewed entries).

Sub-pathway: lipid IV(A) from (3R)-3-hydroxytetradecanoyl-[acyl-carrier-protein] and UDP-N-acetyl-alpha-D-glucosamine
Step 2 of 6: UDP-3-O-acyl-N-acetylglucosamine deacetylase (EC 3.5.1.108). Genes: lpxC (RUM4293_03257, A0A0N7LP65)
  a UDP-3-O-[(3R)-3-hydroxyacyl]-N-acetyl-alpha-D-glucosamine + H2O = a UDP-3-O-[(3R)-3-hydroxyacyl]-alpha-D-glucosamine + acetate [RHEA:67816]
Step 6 of 6: tetraacyldisaccharide 4'-kinase (EC 2.7.1.130). Genes: lpxK (RUM4293_01405, A0A0P1E580)
  a lipid A disaccharide + ATP = a lipid IVA + ADP + H(+) [RHEA:67840]

Pathway: lipid IV(A) biosynthesis (glycolipid biosynthesis) in Ruegeria atlantica.
